# Steroid degradation - Dickeya parazeae
KEGG pathway ddc00984
Organism: Dickeya parazeae (Prokaryotes > Bacteria > Enterobacteria > Dickeya)
The steps and any description are KEGG's general ones. This genome's genes are matched to them by orthology.
Class: Metabolism > Xenobiotics biodegradation and metabolism

## Reactions
  3-[(3aS,4S,5R,7aS)-5-Hydroxy-7a-methyl-1-oxooctahydro-1H-inden-4-yl]-3-oxopropanoyl-CoA => Acetyl-CoA + (3aS,4S,5R,7aS)-5-Hydroxy-7a-methyl-1-oxooctahydro-1H-indene-4-carboxyl-CoA. 3-[(3aS,4S,5R,7aS)-5-Hydroxy-7a-methyl-1-oxooctahydro-1H-inden-4-yl]-3-oxopropanoyl-CoA + CoA <=> (3aS,4S,5R,7aS)-5-Hydroxy-7a-methyl-1-oxooctahydro-1H-indene-4-carboxyl-CoA + Acetyl-CoA (R13479, EC 2.3.1.16). Catalysed by acetyl-CoA acyltransferase: Dd586_0199, Dd586_2800.
  9-Carboxy-6-methyl-3,7-dioxononanoyl-CoA => Acetyl-CoA + 7-Carboxy-4-methyl-5-oxoheptanoyl-CoA. 9-Carboxy-6-methyl-3,7-dioxononanoyl-CoA + CoA <=> 7-Carboxy-4-methyl-5-oxoheptanoyl-CoA + Acetyl-CoA (R13483, EC 2.3.1.16). Catalysed by acetyl-CoA acyltransferase: Dd586_0199, Dd586_2800.
  3,24-Dioxocholest-4-en-26-oyl-CoA => Propanoyl-CoA + 3-Oxochol-4-en-24-oyl-CoA. 3,24-Dioxocholest-4-en-26-oyl-CoA + CoA <=> 3-Oxochol-4-en-24-oyl-CoA + Propanoyl-CoA (R13467, EC 2.3.1.16). Catalysed by acetyl-CoA acyltransferase: Dd586_0199, Dd586_2800.
  3,22-Dioxochol-4-en-24-oyl-CoA => Acetyl-CoA + 3-Oxopregnene-20-carboxyl-CoA. 3,22-Dioxochol-4-en-24-oyl-CoA + CoA <=> 3-Oxopregnene-20-carboxyl-CoA + Acetyl-CoA (R13471, EC 2.3.1.16). Catalysed by acetyl-CoA acyltransferase: Dd586_0199, Dd586_2800.
